# Xylene degradation - Thiocapsa sp. M50B4
KEGG pathway thim00622
Organism: Thiocapsa sp. M50B4 (Prokaryotes > Bacteria > other Gammaproteobacteria > Thiocapsa)
The steps and any description are KEGG's general ones. This genome's genes are matched to them by orthology.
Class: Metabolism > Xenobiotics biodegradation and metabolism

Reactions
4-Hydroxy-2-oxopentanoate => Pyruvate + Acetaldehyde. Acetaldehyde + Pyruvate <=> 4-Hydroxy-2-oxopentanoate (R00750, EC 4.1.3.39). Catalysed by 4-hydroxy 2-oxovalerate aldolase: KFB96_11520.
2-Hydroxy-5-methyl-cis,cis-muconate <=> 2-Oxo-5-methyl-cis-muconate (R05389, EC 5.3.2.6). Catalysed by 4-oxalocrotonate tautomerase: KFB96_00020.
